One subsystem of EMBL GEMs Ectothiorhodospira magna B7 7, a genome-scale metabolic model of Ectothiorhodospira magna B7 7: 27 reactions and 22 genes.
The model file names no subsystems; reactions are grouped by the subsystem or pathway that their identifiers have in BiGG, VMH, KEGG or MetaCyc, so a group may be only a fragment of its pathway.

reaction | equation | compartment | EC | gene rule | PMID
Acetylornithine deacetylase | N2-Acetyl-L-ornithine + H2O → Acetate + Ornithine | cytosol | 3.5.1.16 | - | -
Ornithine carbamoyltransferase | Carbamoyl phosphate + Ornithine ⇌ L-Citrulline + H+ + Phosphate | cytosol | 2.1.3.3 | WP_090202378.1 | -
Argininosuccinate synthase | L-Aspartate + ATP + L-Citrulline → AMP + N(omega)-(L-Arginino)succinate + H+ + Diphosphate | cytosol | 6.3.4.5 | WP_090207629.1 | -
Argininosuccinate lyase | N(omega)-(L-Arginino)succinate ⇌ L-Arginine + Fumarate | cytosol | 4.3.2.1 | WP_090203908.1 | -
Arginine decarboxylase | L-Arginine + H+ → Agmatine + CO2 | cytosol | 4.1.1.19 | WP_090208303.1 | -
Adenosylmethionine decarboxylase | S-Adenosyl-L-methionine + H+ → S-Adenosylmethioninamine + CO2 | cytosol | 4.1.1.50 | - | -
Spermidine synthase | S-Adenosylmethioninamine + Putrescine → 5-Methylthioadenosine + H+ + Spermidine | cytosol | 2.5.1.16 | WP_090206629.1 | -
5  methylthioadenosine phosphorylase | 5-Methylthioadenosine + Phosphate → Adenine + 5-Methylthio-5-deoxy-D-ribose 1-phosphate | cytosol | 2.4.2.28 | WP_090206645.1 | -
5-methylthioribose-1-phosphate isomerase | 5-Methylthio-5-deoxy-D-ribose 1-phosphate ⇌ 5-Methylthio-5-deoxy-D-ribulose 1-phosphate | cytosol | 5.3.1.23 | WP_090205787.1 | -
5-Methylthio-5-deoxy-D-ribulose 1-phosphate dehydratase | 5-Methylthio-5-deoxy-D-ribulose 1-phosphate → H2O + 2,3-diketo-5-methylthio-1-phosphopentane | cytosol | 4.2.1.109 | - | -
2 3 diketo 5 methylthio 1 phosphopentane degradation reaction | 3 H2O + 2,3-diketo-5-methylthio-1-phosphopentane → Formate + 6 H+ + Phosphate + 2-keto-4-methylthiobutyrate | cytosol | - | - | -
2-keto-4-methylthiobutyrate transamination | L-Glutamate + 2-keto-4-methylthiobutyrate → 2-Oxoglutarate + L-Methionine | cytosol | 2.6.1.5, 2.6.1.57 | - | -
Acetylornithine transaminase | N2-Acetyl-L-ornithine + 2-Oxoglutarate ⇌ N-Acetyl-L-glutamate 5-semialdehyde + L-Glutamate | cytosol | 2.6.1.11 | WP_090202375.1 | -
N-acetyl-g-glutamyl-phosphate reductase | N-Acetyl-L-glutamate 5-semialdehyde + Nicotinamide adenine dinucleotide phosphate + Phosphate ⇌ N-Acetyl-L-glutamyl 5-phosphate + H+ + Nicotinamide adenine dinucleotide phosphate - reduced | cytosol | 1.2.1.38 | WP_090208961.1 | -
N-acetylglutamate synthase | Acetyl-CoA + L-Glutamate → N-Acetyl-L-glutamate + Coenzyme A + H+ | cytosol | 2.3.1.1 | WP_090202630.1 or WP_090205664.1 | -
Acetylglutamate kinase | N-Acetyl-L-glutamate + ATP → N-Acetyl-L-glutamyl 5-phosphate + ADP | cytosol | 2.7.2.8 | WP_090206183.1 | -
Glutamate 5-kinase | ATP + L-Glutamate → ADP + L-Glutamate 5-phosphate | cytosol | 2.7.2.11 | WP_090207393.1 | -
Glutamate-5-semialdehyde dehydrogenase | L-Glutamate 5-phosphate + H+ + Nicotinamide adenine dinucleotide phosphate - reduced → L-Glutamate 5-semialdehyde + Nicotinamide adenine dinucleotide phosphate + Phosphate | cytosol | 1.2.1.41 | WP_090207890.1 | -
L-glutamate 5-semialdehyde dehydratase (spontaneous) | L-Glutamate 5-semialdehyde → 1-Pyrroline-5-carboxylate + H+ + H2O | cytosol | - | none (spontaneous) | -
1-pyrroline-5-carboxylate dehydrogenase | 1-Pyrroline-5-carboxylate + 2 H2O + Nicotinamide adenine dinucleotide → L-Glutamate + H+ + Nicotinamide adenine dinucleotide - reduced | cytosol | 1.5.1.12 | WP_090202357.1 | -
Pyrroline-5-carboxylate reductase | 1-Pyrroline-5-carboxylate + 2 H+ + Nicotinamide adenine dinucleotide phosphate - reduced → Nicotinamide adenine dinucleotide phosphate + L-Proline | cytosol | 1.5.1.2 | WP_090205205.1 | -
Proline dehydrogenase | Flavin adenine dinucleotide oxidized + L-Proline → 1-Pyrroline-5-carboxylate + Flavin adenine dinucleotide reduced + H+ | cytosol | 1.5.99.8 | WP_090202357.1 | -
Aminopeptidase (pro-gly) | H2O + L-Prolinylglycine → Glycine + L-Proline | cytosol | - | WP_090202243.1 or WP_090203727.1 or WP_090208514.1 | -
Arginine decarboxylase | L-Arginine + H+ → Agmatine + CO2 | periplasm | 4.1.1.19 | WP_090208303.1 | -
Carbamoyl-phosphate synthase (glutamine-hydrolysing) | 2 ATP + L-Glutamine + H2O + Bicarbonate → 2 ADP + Carbamoyl phosphate + L-Glutamate + 2 H+ + Phosphate | cytosol | 6.3.5.5 | WP_090204692.1 or WP_090204695.1 or (WP_090204692.1 and WP_090204695.1) | -
Succinate-semialdehyde dehydrogenase (NAD) | H2O + Nicotinamide adenine dinucleotide + Succinic semialdehyde → 2 H+ + Nicotinamide adenine dinucleotide - reduced + Succinate | cytosol | 1.2.1.24 | WP_090203095.1 | -
Succinate-semialdehyde dehydrogenase (NADP) | H2O + Nicotinamide adenine dinucleotide phosphate + Succinic semialdehyde → 2 H+ + Nicotinamide adenine dinucleotide phosphate - reduced + Succinate | cytosol | 1.2.1.79 | WP_090203095.1 | -

Subsystem: Arginine and proline metabolism